# Cellular respiration > oxidative phosphorylation > NADH dehydrogenase complex > non-core modules > alpha subcomplex > component NDUFA5/B13

Organism: Chenopodium quinoa
Source: MapMan bin assignment (MapMan store resource 546)

Genes assigned to this bin (2):
- aur62037745-ra
- aur62042233-ra

Identifier: 2.4.1.4.1.4
Parent bin: Cellular respiration > oxidative phosphorylation > NADH dehydrogenase complex > non-core modules > alpha subcomplex
